EMBL GEMs Labilibacter aurantiacus HQYD1: Valine, leucine and isoleucine degradation
Organism: Labilibacter aurantiacus HQYD1
3 reactions and 1 gene.
The model file names no subsystems; reactions are grouped by the subsystem or pathway that their identifiers have in BiGG, VMH, KEGG or MetaCyc, so a group may be only a fragment of its pathway.

- H2O + Trans-2-Methylbut-2-enoyl-CoA <-> (S)-3-Hydroxy-2-methylbutyryl-CoA in the cytosol. 2 Methylprop 2 enoyl CoA  2 Methylbut 2 enoyl CoA (EC 4.2.1.17), encoded by WP_083634331.1.
- Nicotinamide adenine dinucleotide + (S)-3-Hydroxy-2-methylbutyryl-CoA <-> H+ + Nicotinamide adenine dinucleotide - reduced + 2-Methyl-3-acetoacetyl-CoA in the cytosol. 3 hydroxyacyl CoA dehydrogenase  2 Methylacetoacetyl CoA (EC 1.1.1.35), no gene assigned.
- Coenzyme A + 2-Methyl-3-acetoacetyl-CoA -> Acetyl-CoA + Propanoyl-CoA in the cytosol. 2-Methylacetyl-CoA thiolase (EC 2.3.1.9), no gene assigned.